Tricarboxylic acid cycle in Basilea psittacipulmonis DSM 24701

Class: Carbohydrate metabolism. Proteins placed by automatic annotation (unreviewed entries).

Sub-pathway: isocitrate from oxaloacetate
Step 1 of 2: citrate synthase (unknown stereospecificity) (EC 2.3.3.16); citrate (Si)-synthase (EC 2.3.3.1). Genes: gltA (IX83_01790, A0A077DDI1)
  oxaloacetate + acetyl-CoA + H2O = citrate + CoA + H(+) [RHEA:16845]
Step 1 of 2: citrate synthase (unknown stereospecificity) (EC 2.3.3.16); citrate (Si)-synthase (EC 2.3.3.1); 2-methylcitrate synthase (EC 2.3.3.5). Genes: IX83_00610 (A0A077DBH4)
  oxaloacetate + acetyl-CoA + H2O = citrate + CoA + H(+) [RHEA:16845]
  propanoyl-CoA + oxaloacetate + H2O = (2S,3S)-2-methylcitrate + CoA + H(+) [RHEA:23780]
Step 2 of 2: aconitate hydratase (EC 4.2.1.3); 2-methylisocitrate dehydratase (EC 4.2.1.99). Genes: IX83_07795 (A0A077DEP5)
  citrate = D-threo-isocitrate [RHEA:10336]
  (2S,3R)-3-hydroxybutane-1,2,3-tricarboxylate = 2-methyl-cis-aconitate + H2O [RHEA:17941]

Sub-pathway: succinate from succinyl-CoA (ligase route)
Step 1 of 1: succinate--CoA ligase (ADP-forming) (EC 6.2.1.5); succinate--CoA ligase (GDP-forming) (EC 6.2.1.4). Genes: sucD (IX83_05055, A0A077DD52), sucC (IX83_05060, A0A077DF71)
  succinate + ATP + CoA = succinyl-CoA + ADP + phosphate [RHEA:17661]
  GTP + succinate + CoA = succinyl-CoA + GDP + phosphate [RHEA:22120]

Sub-pathway: fumarate from succinate (eukaryal route)
Step 1 of 1: succinate dehydrogenase (EC 1.3.5.1). Genes: IX83_01775 (A0A077DGE9)
  a quinone + succinate = fumarate + a quinol [RHEA:40523]

Sub-pathway: (S)-malate from fumarate
Step 1 of 1: fumarate hydratase (EC 4.2.1.2). Genes: fumC (IX83_06325, A0A077DDN4)
  (S)-malate = fumarate + H2O [RHEA:12460]

Not placed at a step:
Other members. Genes: IX83_01770 (A0A077DFS3)
